Arginine biosynthesis - Gimesia aquarii
KEGG pathway gaw00220
Organism: Gimesia aquarii (Prokaryotes > Bacteria > Planctomycetota > Gimesia)
Projected from a reference pathway through KEGG orthologs, so not all of it need apply to this organism.
Only part of this genome's gene assignments is listed here.
Class: Metabolism > Amino acid metabolism

Ornithine biosynthesis, glutamate => ornithine (module M00028, complete in this genome):
Step 1: L-Glutamate => N-Acetyl-L-glutamate. Acetyl-CoA + L-Glutamate <=> CoA + N-Acetyl-L-glutamate (R00259, EC 2.3.1.1). Catalysed by amino-acid N-acetyltransferase: argA (V144x_10700); glutamate N-acetyltransferase / amino-acid N-acetyltransferase: argJ (V144x_44430).
Step 2: N-Acetyl-L-glutamate => N-Acetyl-L-glutamate 5-phosphate. ATP + N-Acetyl-L-glutamate <=> ADP + N-Acetyl-L-glutamate 5-phosphate (R02649, EC 2.7.2.8). Catalysed by acetylglutamate kinase: argB (V144x_22130).
Step 3: N-Acetyl-L-glutamate 5-phosphate => N-Acetyl-L-glutamate 5-semialdehyde. N-Acetyl-L-glutamate 5-semialdehyde + Orthophosphate + NADP+ <=> N-Acetyl-L-glutamate 5-phosphate + NADPH + H+ (R03443, EC 1.2.1.38). Catalysed by N-acetyl-gamma-glutamyl-phosphate reductase: argC (V144x_44440).
Step 4: N-Acetyl-L-glutamate 5-semialdehyde => N-Acetylornithine. N-Acetylornithine + 2-Oxoglutarate <=> N-Acetyl-L-glutamate 5-semialdehyde + L-Glutamate (R02283, EC 2.6.1.11). Catalysed by acetylornithine/N-succinyldiaminopimelate aminotransferase: argD (V144x_16850), davT_2 (V144x_47100).
Step 5: N-Acetylornithine => L-Ornithine. N-Acetylornithine + H2O <=> Acetate + L-Ornithine (R00669, EC 3.5.1.16). Catalysed by acetylornithine deacetylase: argE_1 (V144x_16350), argE_2 (V144x_33300). Alternatively: N-Acetylornithine + L-Glutamate <=> L-Ornithine + N-Acetyl-L-glutamate (R02282, EC 2.3.1.35). Catalysed by glutamate N-acetyltransferase / amino-acid N-acetyltransferase: argJ.

Ornithine-ammonia cycle (module M00978, complete in this genome):
Step 1: Ammonia => L-Glutamine. ATP + L-Glutamate + Ammonia <=> ADP + Orthophosphate + L-Glutamine (R00253, EC 6.3.1.2). Catalysed by glutamine synthetase: glnA_2 (V144x_20380), glnA_3 (V144x_50650), glnA_4 (V144x_51920).
Step 2: L-Glutamine => Carbamoyl phosphate. 2 ATP + L-Glutamine + HCO3- + H2O <=> 2 ADP + Orthophosphate + L-Glutamate + Carbamoyl phosphate (R00575, EC 6.3.5.5). Catalysed by carbamoyl-phosphate synthase large subunit: carB (V144x_03110); carbamoyl-phosphate synthase small subunit: carA (V144x_44140).
Step 3: Carbamoyl phosphate => L-Citrulline. Carbamoyl phosphate + L-Ornithine <=> Orthophosphate + L-Citrulline (R01398, EC 2.1.3.3). Catalysed by ornithine carbamoyltransferase: argF (V144x_16860).
Step 4: L-Citrulline => N-(L-Arginino)succinate. ATP + L-Citrulline + L-Aspartate <=> AMP + Diphosphate + N-(L-Arginino)succinate (R01954, EC 6.3.4.5). Catalysed by argininosuccinate synthase: argG (V144x_53250).
Step 5: N-(L-Arginino)succinate => L-Arginine. Reaction R01086.
Step 6: L-Arginine => CO2 + Ammonia. Reaction R13308.

Further reactions:
* N-Acetyl-L-citrulline => L-Citrulline. N-Acetyl-L-citrulline + H2O <=> Acetate + L-Citrulline (R09107, EC 3.5.1.16). Catalysed by acetylornithine deacetylase: argE_1, argE_2.
* L-Glutamate <=> Ammonia. L-Glutamate + NAD+ + H2O <=> 2-Oxoglutarate + Ammonia + NADH + H+ (R00243, EC 1.4.1.3). Catalysed by glutamate dehydrogenase (NAD(P)+): gdhA_2 (V144x_44690).
* L-Glutamate <=> Ammonia. L-Glutamate + NADP+ + H2O <=> 2-Oxoglutarate + Ammonia + NADPH + H+ (R00248, EC 1.4.1.3, 1.4.1.4). Catalysed by glutamate dehydrogenase (NAD(P)+): gdhA_2; glutamate dehydrogenase (NADP+): gdhA_1 (V144x_33120).
* L-Glutamine => Ammonia. L-Glutamine + H2O <=> L-Glutamate + Ammonia (R00256, EC 3.5.1.2, 6.3.5.5). Catalysed by carbamoyl-phosphate synthase large subunit: carB; carbamoyl-phosphate synthase small subunit: carA; phosphoribosylformylglycinamidine synthase subunit PurQ / glutaminase: purQ (V144x_23500).

Modules complete in this genome:
* Ornithine biosynthesis, glutamate => ornithine (M00028)
* Ornithine-ammonia cycle (M00978)
